unsaturated, even numbered fatty acid β-oxidation

Organism: Zea mays Tzi8
Source: MaizeGDB_E2P2_Tzi8 E2P2 pathway table (computationally predicted pathway/genome database)

Identifier: PWY-5138
Synonyms: fatty acid β-oxidation IV (unsaturated, even number)
Pathway class: Fatty Acid Degradation
Evidence in the reference record: computational

Summary (from the reference record of this pathway):
Some of the most prevalent fatty acids in lipid storage tissues, such as linoleate and α-linolenate, contain cis-double bonds on even-numbered carbons. When such fatty acids are processed by the first enzyme of the core β-oxidation pathway, short-chain acyl-CoA oxidase (see fatty acid β-oxidation II (peroxisome)), they are converted into a (2E,4Z)-2,4-dienoyl-CoA. This intermediate cannot proceed directly through the core β-oxidation pathway, and must be processed via either of two alternative routes. In the first route a (2E,4Z)-2,4-dienoyl-CoA enters the so called reductase/isomerase pathway, which involves the enzymes 2,4-dienoyl-CoA reductase and delta-3, delta2-enoyl-CoA isomerase. In this route the dienoyl-CoA is converted to a (2E)-2-enoyl-CoA, which can be processed further by the core β-oxidation pathway. Alternatively, a (2E,4Z)-2,4-dienoyl-CoA can be converted to a (2Z)-2-enoyl-CoA through one more cycle of core beta-oxidation pathway. A cis-2-enoyl-CoA cannot be completely degraded via the core β-oxidation pathway since its hydratation yields a 2,3,4-saturated (3R)-3-hydroxyacyl-CoA which is not a substrate for ENZRXN-12592. Thus, the D-3-hydroxyacyl-CoA enters the so called epimerase pathway that involves converting a 2,3,4-saturated (3R)-3-hydroxyacyl-CoA to a 2,3,4-saturated (3S)-3-hydroxyacyl-CoA by ENZRXN-12606. Alternatively, this conversion can be performed by two stereo-specific enoyl-CoA hydratases. The L-3-hydroxyacyl-CoA then returns to the core β-oxidation pathway for complete degradation. The ENZRXN-12609 and ENZRXN-12606 activities, together with two enzyme activities also found in the core β-oxidation pathway, namely ENZRXN-12601 (2-enoyl-CoA hydratase I) and ENZRXN-12592, are attributed to a single multifunctional protein (MFP). Studies in Cucumis sativus cotyledon suggested the epimerase pathway is much more effective than the reductase/isomerase pathway [PMID 1879422], whereas studies in Arabidopsis thaliana indicated that both pathways have a similar contribution [PMID 11080293].

Steps:
1. a 2,3,4-saturated (3R)-3-hydroxyacyl-CoA <=> a 2,3,4-saturated (3S)-3-hydroxyacyl-CoA (EC 5.1.2.3; OHBUTYRYL-COA-EPIM-RXN)
   enzyme: 3-hydroxybutyryl-CoA epimerase, encoded by Zm00042ab212090, Zm00042ab247740, Zm00042ab247750, Zm00042ab247760, Zm00042ab299010, Zm00042ab356150
2. a 2,3,4-saturated (3R)-3-hydroxyacyl-CoA => a (2E)-2-enoyl-CoA + H2O (EC 4.2.1.119; RXN-7699)
   enzyme: enoyl-CoA hydratase 2, encoded by Zm00042ab090690, Zm00042ab106810, Zm00042ab220750, Zm00042ab336390, Zm00042ab371250, Zm00042ab390230
3. a (2E,4Z)-2,4-dienoyl-CoA + NADPH + H+ => a (3E)-3-enoyl-CoA + NADP+ (EC 1.3.1.124; RXN-7835)
   enzyme: 2,4-dienoyl-CoA reductase [(3E)-enoyl-CoA-producing], encoded by Zm00042ab072010, Zm00042ab451680
4. a (3E)-3-enoyl-CoA <=> a (2E)-2-enoyl-CoA (EC 5.3.3.8; RXN-7836)
   enzyme: Delta(3)-Delta(2)-enoyl-CoA isomerase, encoded by Zm00042ab082010, Zm00042ab123330, Zm00042ab126280, Zm00042ab212090, Zm00042ab247740, Zm00042ab247750, Zm00042ab247760, Zm00042ab299010, Zm00042ab306620, Zm00042ab353540, Zm00042ab356150
5. a (2E)-2-enoyl-CoA + H2O <=> a 2,3,4-saturated (3S)-3-hydroxyacyl-CoA (EC 4.2.1.17; ENOYL-COA-HYDRAT-RXN)
   enzyme: enoyl-CoA hydratase, encoded by Zm00042ab023270, Zm00042ab119110, Zm00042ab119230, Zm00042ab212090, Zm00042ab247740, Zm00042ab247750, Zm00042ab247760, Zm00042ab260120, Zm00042ab260130, Zm00042ab299010, Zm00042ab333500, Zm00042ab356150, Zm00042ab429260
   follows step 2

Genes (26): Zm00042ab212090, Zm00042ab247740, Zm00042ab247750, Zm00042ab247760, Zm00042ab299010, Zm00042ab356150, Zm00042ab090690, Zm00042ab106810, Zm00042ab220750, Zm00042ab336390, Zm00042ab371250, Zm00042ab390230, Zm00042ab072010, Zm00042ab451680, Zm00042ab082010, Zm00042ab123330, Zm00042ab126280, Zm00042ab306620, Zm00042ab353540, Zm00042ab023270, Zm00042ab119110, Zm00042ab119230, Zm00042ab260120, Zm00042ab260130, Zm00042ab333500, Zm00042ab429260
